Organism: Saccharopolyspora rectivirgula. Proteins placed by automatic annotation (unreviewed entries).

Member: 5-amino-6-(D-ribitylamino)uracil--L-tyrosine 4-hydroxyphenyl transferase (EC 2.5.1.147); 7,8-didemethyl-8-hydroxy-5-deazariboflavin synthase (EC 4.3.1.32). Genes: fbiC (GU90_00465, A0A073BEK6)
  5-amino-6-(D-ribitylamino)uracil + L-tyrosine + S-adenosyl-L-methionine = 5-amino-5-(4-hydroxybenzyl)-6-(D-ribitylimino)-5,6-dihydrouracil + 2-iminoacetate + 5'-deoxyadenosine + L-methionine + H(+) [RHEA:55200]
  5-amino-5-(4-hydroxybenzyl)-6-(D-ribitylimino)-5,6-dihydrouracil + S-adenosyl-L-methionine = 7,8-didemethyl-8-hydroxy-5-deazariboflavin + 5'-deoxyadenosine + L-methionine + NH4(+) + H(+) [RHEA:55204]

Pathway: coenzyme F0 biosynthesis (cofactor biosynthesis) in Saccharopolyspora rectivirgula.
